Pathway: Purine metabolism - Sorangium cellulosum So0157-2
KEGG pathway scu00230
Organism: Sorangium cellulosum So0157-2 (Prokaryotes > Bacteria > Myxococcota > Sorangium)
Derived from the reference map by orthology, which does not show that the pathway is active here.
Class: Metabolism > Nucleotide metabolism

De novo purine biosynthesis, PRPP + glutamine => IMP (module M00048, complete in this genome):
Step 1: 5-Phospho-alpha-D-ribose 1-diphosphate + L-Glutamine => 5-Phosphoribosylamine. 5-Phosphoribosylamine + Diphosphate + L-Glutamate <=> L-Glutamine + 5-Phospho-alpha-D-ribose 1-diphosphate + H2O (R01072, EC 2.4.2.14). Catalysed by amidophosphoribosyltransferase: SCE1572_26085.
Step 2: 5-Phosphoribosylamine => 5'-Phosphoribosylglycinamide. ATP + 5-Phosphoribosylamine + Glycine <=> ADP + Orthophosphate + 5'-Phosphoribosylglycinamide (R04144, EC 6.3.4.13). Catalysed by phosphoribosylamine---glycine ligase: SCE1572_51235.
Step 3: 5'-Phosphoribosylglycinamide => 5'-Phosphoribosyl-N-formylglycinamide. 10-Formyltetrahydrofolate + 5'-Phosphoribosylglycinamide <=> Tetrahydrofolate + 5'-Phosphoribosyl-N-formylglycinamide (R04325, EC 2.1.2.2). Catalysed by phosphoribosylglycinamide formyltransferase 1: SCE1572_12215, SCE1572_49405.
Step 4: 5'-Phosphoribosyl-N-formylglycinamide => 2-(Formamido)-N1-(5'-phosphoribosyl)acetamidine. ATP + 5'-Phosphoribosyl-N-formylglycinamide + L-Glutamine + H2O <=> ADP + Orthophosphate + 2-(Formamido)-N1-(5'-phosphoribosyl)acetamidine + L-Glutamate (R04463, EC 6.3.5.3). Catalysed by phosphoribosylformylglycinamidine synthase subunit PurS: SCE1572_07610; phosphoribosylformylglycinamidine synthase subunit PurQ / glutaminase: SCE1572_42515; phosphoribosylformylglycinamidine synthase subunit PurL: SCE1572_38870.
Step 5: 2-(Formamido)-N1-(5'-phosphoribosyl)acetamidine => Aminoimidazole ribotide. ATP + 2-(Formamido)-N1-(5'-phosphoribosyl)acetamidine <=> ADP + Orthophosphate + Aminoimidazole ribotide (R04208, EC 6.3.3.1). Catalysed by phosphoribosylformylglycinamidine cyclo-ligase: SCE1572_49415.
Step 6: Aminoimidazole ribotide => 5-Carboxyamino-1-(5-phospho-D-ribosyl)imidazole. ATP + Aminoimidazole ribotide + HCO3- <=> ADP + Orthophosphate + 5-Carboxyamino-1-(5-phospho-D-ribosyl)imidazole (R07404, EC 6.3.4.18). Catalysed by 5-(carboxyamino)imidazole ribonucleotide synthase: SCE1572_11285.
Step 7: 5-Carboxyamino-1-(5-phospho-D-ribosyl)imidazole <=> 1-(5-Phospho-D-ribosyl)-5-amino-4-imidazolecarboxylate (R07405, EC 5.4.99.18). Catalysed by 5-(carboxyamino)imidazole ribonucleotide mutase: SCE1572_11280.
Step 8: 1-(5-Phospho-D-ribosyl)-5-amino-4-imidazolecarboxylate <=> 1-(5'-Phosphoribosyl)-5-amino-4-(N-succinocarboxamide)-imidazole. ATP + 1-(5-Phospho-D-ribosyl)-5-amino-4-imidazolecarboxylate + L-Aspartate <=> ADP + Orthophosphate + 1-(5'-Phosphoribosyl)-5-amino-4-(N-succinocarboxamide)-imidazole (R04591, EC 6.3.2.6). Catalysed by phosphoribosylaminoimidazole-succinocarboxamide synthase: SCE1572_07605.
Step 9: 1-(5'-Phosphoribosyl)-5-amino-4-(N-succinocarboxamide)-imidazole <=> 1-(5'-Phosphoribosyl)-5-amino-4-imidazolecarboxamide. 1-(5'-Phosphoribosyl)-5-amino-4-(N-succinocarboxamide)-imidazole <=> Fumarate + 1-(5'-Phosphoribosyl)-5-amino-4-imidazolecarboxamide (R04559, EC 4.3.2.2). Catalysed by adenylosuccinate lyase: SCE1572_48385.
Step 10: 1-(5'-Phosphoribosyl)-5-amino-4-imidazolecarboxamide => 1-(5'-Phosphoribosyl)-5-formamido-4-imidazolecarboxamide. 10-Formyltetrahydrofolate + 1-(5'-Phosphoribosyl)-5-amino-4-imidazolecarboxamide <=> Tetrahydrofolate + 1-(5'-Phosphoribosyl)-5-formamido-4-imidazolecarboxamide (R04560, EC 2.1.2.3). Catalysed by phosphoribosylaminoimidazolecarboxamide formyltransferase / IMP cyclohydrolase: purH (SCE1572_19015).
Step 11: 1-(5'-Phosphoribosyl)-5-formamido-4-imidazolecarboxamide <=> IMP. IMP + H2O <=> 1-(5'-Phosphoribosyl)-5-formamido-4-imidazolecarboxamide (R01127, EC 3.5.4.10). Catalysed by phosphoribosylaminoimidazolecarboxamide formyltransferase / IMP cyclohydrolase: purH.

Adenine ribonucleotide degradation, AMP => Urate (module M00958, complete in this genome):
Step 1: AMP => IMP. Reaction R00181. No gene is listed for this step.
Step 2: IMP => Inosine. IMP + H2O <=> Inosine + Orthophosphate (R01126, EC 3.1.3.5). Catalysed by 5'-nucleotidase: SCE1572_50500; 5'/3'-nucleotidase: SCE1572_18135; 5'-nucleotidase / UDP-sugar diphosphatase: SCE1572_34230, SCE1572_51275.
Step 3: From the substrate of step 1: AMP => Adenosine. AMP + H2O <=> Adenosine + Orthophosphate (R00183, EC 3.1.3.5). Catalysed by 5'-nucleotidase: SCE1572_50500; 5'/3'-nucleotidase: SCE1572_18135; 5'-nucleotidase / UDP-sugar diphosphatase: SCE1572_34230, SCE1572_51275.
Step 4: Adenosine => Inosine. Adenosine + H2O <=> Inosine + Ammonia (R01560, EC 3.5.4.4). Catalysed by adenosine deaminase: SCE1572_51185; purine-nucleoside/S-methyl-5'-thioadenosine phosphorylase / adenosine deaminase: SCE1572_00170.
Step 5: Inosine <=> Hypoxanthine. Inosine + Orthophosphate <=> Hypoxanthine + alpha-D-Ribose 1-phosphate (R01863, EC 2.4.2.1). Catalysed by purine-nucleoside phosphorylase: SCE1572_34895; purine-nucleoside/S-methyl-5'-thioadenosine phosphorylase / adenosine deaminase: SCE1572_00170; purine/pyrimidine-nucleoside phosphorylase: SCE1572_28830.
Step 6: Hypoxanthine => Xanthine. Hypoxanthine + NAD+ + H2O <=> Xanthine + NADH + H+ (R01768, EC 1.17.1.4). Catalysed by xanthine dehydrogenase YagR molybdenum-binding subunit: SCE1572_15830; xanthine dehydrogenase YagS FAD-binding subunit: SCE1572_15835; xanthine dehydrogenase YagT iron-sulfur-binding subunit: SCE1572_15840.
Step 7: Xanthine => Urate. Xanthine + NAD+ + H2O <=> Urate + NADH + H+ (R02103, EC 1.17.1.4). Catalysed by xanthine dehydrogenase YagR molybdenum-binding subunit: SCE1572_15830; xanthine dehydrogenase YagS FAD-binding subunit: SCE1572_15835; xanthine dehydrogenase YagT iron-sulfur-binding subunit: SCE1572_15840.

Guanine ribonucleotide biosynthesis, IMP => GDP,GTP (module M00050, complete in this genome):
Step 1: IMP => Xanthosine 5'-phosphate. IMP + NAD+ + H2O <=> Xanthosine 5'-phosphate + NADH + H+ (R01130, EC 1.1.1.205). Catalysed by IMP dehydrogenase: SCE1572_00505.
Step 2: Xanthosine 5'-phosphate => GMP. ATP + Xanthosine 5'-phosphate + Ammonia <=> AMP + Diphosphate + GMP (R01230, EC 6.3.5.2). Catalysed by GMP synthase (glutamine-hydrolysing): guaA (SCE1572_22185), SCE1572_37440. Alternatively: ATP + Xanthosine 5'-phosphate + L-Glutamine + H2O <=> AMP + Diphosphate + GMP + L-Glutamate (R01231, EC 6.3.5.2). Catalysed by GMP synthase (glutamine-hydrolysing): guaA, SCE1572_37440.
Step 3: GMP <=> GDP. ATP + GMP <=> ADP + GDP (R00332, EC 2.7.4.8). Catalysed by guanylate kinase: SCE1572_22630.
Step 4: GDP <=> GTP. ATP + GDP <=> ADP + GTP (R00330, EC 2.7.4.6). Catalysed by nucleoside-diphosphate kinase: SCE1572_17950.

Adenine ribonucleotide biosynthesis, IMP => ADP,ATP (module M00049, complete in this genome):
Step 1: IMP => N6-(1,2-Dicarboxyethyl)-AMP. GTP + IMP + L-Aspartate <=> GDP + Orthophosphate + N6-(1,2-Dicarboxyethyl)-AMP (R01135, EC 6.3.4.4). Catalysed by adenylosuccinate synthase: SCE1572_50810.
Step 2: N6-(1,2-Dicarboxyethyl)-AMP => AMP. N6-(1,2-Dicarboxyethyl)-AMP <=> Fumarate + AMP (R01083, EC 4.3.2.2). Catalysed by adenylosuccinate lyase: SCE1572_48385.
Step 3: AMP <=> ADP. ATP + AMP <=> 2 ADP (R00127, EC 2.7.4.3). Catalysed by adenylate kinase: SCE1572_45620.
Step 4: ADP <=> ATP. ATP + NDP <=> ADP + Nucleoside triphosphate (R00331, EC 2.7.4.6). Catalysed by nucleoside-diphosphate kinase: SCE1572_17950.

Deoxyribonucleotide biosynthesis, ADP/GDP/CDP/UDP => dATP/dGTP/dCTP/dUTP (module M00053, complete in this genome):
Step 1: ADP => dADP. dADP + Thioredoxin disulfide + H2O <=> Thioredoxin + ADP (R02017, EC 1.17.4.1). Catalysed by ribonucleoside-diphosphate reductase alpha chain: SCE1572_36785, SCE1572_02890, SCE1572_23275; ribonucleoside-diphosphate reductase beta chain: SCE1572_23280.
Step 2: dADP <=> dATP. ATP + dADP <=> ADP + dATP (R01137, EC 2.7.4.6). Catalysed by nucleoside-diphosphate kinase: SCE1572_17950.
Step 3: New starting compound: GDP => dGDP. dGDP + Thioredoxin disulfide + H2O <=> GDP + Thioredoxin (R02019, EC 1.17.4.1). Catalysed by ribonucleoside-diphosphate reductase alpha chain: SCE1572_36785, SCE1572_02890, SCE1572_23275; ribonucleoside-diphosphate reductase beta chain: SCE1572_23280.
Step 4: dGDP <=> dGTP. ATP + dGDP <=> ADP + dGTP (R01857, EC 2.7.4.6). Catalysed by nucleoside-diphosphate kinase: SCE1572_17950.
Step 5: New starting compound: CDP => dCDP. dCDP + Thioredoxin disulfide + H2O <=> Thioredoxin + CDP (R02024, EC 1.17.4.1). Catalysed by ribonucleoside-diphosphate reductase alpha chain: SCE1572_36785, SCE1572_02890, SCE1572_23275; ribonucleoside-diphosphate reductase beta chain: SCE1572_23280.
Step 6: dCDP => dCTP. ATP + dCDP <=> ADP + dCTP (R02326, EC 2.7.4.6). Catalysed by nucleoside-diphosphate kinase: SCE1572_17950.
Step 7: New starting compound: UDP => dUDP. dUDP + Thioredoxin disulfide + H2O <=> Thioredoxin + UDP (R02018, EC 1.17.4.1). Catalysed by ribonucleoside-diphosphate reductase alpha chain: SCE1572_36785, SCE1572_02890, SCE1572_23275; ribonucleoside-diphosphate reductase beta chain: SCE1572_23280.
Step 8: dUDP => dUTP. ATP + dUDP <=> ADP + dUTP (R02331, EC 2.7.4.6). Catalysed by nucleoside-diphosphate kinase: SCE1572_17950.

Guanine ribonucleotide degradation, GMP => Urate (module M00959, complete in this genome):
Step 1: GMP => Guanosine. GMP + H2O <=> Guanosine + Orthophosphate (R01227, EC 3.1.3.5). Catalysed by 5'-nucleotidase: SCE1572_50500; 5'/3'-nucleotidase: SCE1572_18135; 5'-nucleotidase / UDP-sugar diphosphatase: SCE1572_34230, SCE1572_51275.
Step 2: Guanosine <=> Guanine. Guanosine + Orthophosphate <=> Guanine + alpha-D-Ribose 1-phosphate (R02147, EC 2.4.2.1). Catalysed by purine-nucleoside phosphorylase: SCE1572_34895; purine-nucleoside/S-methyl-5'-thioadenosine phosphorylase / adenosine deaminase: SCE1572_00170; purine/pyrimidine-nucleoside phosphorylase: SCE1572_28830.
Step 3: Guanine => Xanthine. Guanine + H2O <=> Xanthine + Ammonia (R01676, EC 3.5.4.3). Catalysed by guanine deaminase: SCE1572_07815.
Step 4: Xanthine => Urate. Reaction R02103 (SCE1572_15830, SCE1572_15835, SCE1572_15840), as in step 7 of module M00958.

Purine degradation, xanthine => urea (module M00546, partly present):
Step 1: Xanthine => Urate. Reaction R02103 (SCE1572_15830, SCE1572_15835, SCE1572_15840), as in step 7 of module M00958.
Step 2: Urate => 5-Hydroxyisourate. Urate + Oxygen + H2O <=> 5-Hydroxyisourate + Hydrogen peroxide (R02106, EC 1.7.3.3). Catalysed by urate oxidase: SCE1572_24240.
Step 3: 5-Hydroxyisourate => 5-Hydroxy-2-oxo-4-ureido-2,5-dihydro-1H-imidazole-5-carboxylate. 5-Hydroxyisourate + H2O <=> 5-Hydroxy-2-oxo-4-ureido-2,5-dihydro-1H-imidazole-5-carboxylate (R06601, EC 3.5.2.17). Catalysed by 5-hydroxyisourate hydrolase: SCE1572_35030.
Step 4: 5-Hydroxy-2-oxo-4-ureido-2,5-dihydro-1H-imidazole-5-carboxylate => (S)-Allantoin. Reaction R06604. No gene is listed for this step.
Step 5: (S)-Allantoin <=> Allantoate. (S)-Allantoin + H2O <=> Allantoate (R02425, EC 3.5.2.5). Catalysed by allantoinase: SCE1572_35000.
Step 6: Allantoate <=> Urea. Allantoate + H2O <=> (S)-Ureidoglycolate + Urea (R02422, EC 3.5.3.4). Catalysed by allantoicase: SCE1572_35005.

Further reactions:
D-Ribose 5-phosphate => 5-Phospho-alpha-D-ribose 1-diphosphate. ATP + D-Ribose 5-phosphate <=> AMP + 5-Phospho-alpha-D-ribose 1-diphosphate (R01049, EC 2.7.6.1). Catalysed by ribose-phosphate pyrophosphokinase: SCE1572_36810, SCE1572_38845, SCE1572_40755.
1-(5'-Phosphoribosyl)-5-amino-4-imidazolecarboxamide <=> 5-Amino-4-imidazolecarboxyamide. 1-(5'-Phosphoribosyl)-5-amino-4-imidazolecarboxamide + Diphosphate <=> 5-Amino-4-imidazolecarboxyamide + 5-Phospho-alpha-D-ribose 1-diphosphate (R04378, EC 2.4.2.7). Catalysed by adenine phosphoribosyltransferase: SCE1572_18130.
Hypoxanthine => IMP. IMP + Diphosphate <=> Hypoxanthine + 5-Phospho-alpha-D-ribose 1-diphosphate (R01132, EC 2.4.2.8). Catalysed by hypoxanthine phosphoribosyltransferase: SCE1572_47550.
Adenine <=> Deoxyadenosine. Deoxyadenosine + Orthophosphate <=> Adenine + 2-Deoxy-D-ribose 1-phosphate (R02557, EC 2.4.2.1). Catalysed by purine-nucleoside phosphorylase: SCE1572_34895.
dAMP <=> dADP. ATP + dAMP <=> ADP + dADP (R01547, EC 2.7.4.3). Catalysed by adenylate kinase: SCE1572_45620.
dAMP <=> Deoxyadenosine. dAMP + H2O <=> Deoxyadenosine + Orthophosphate (R02088, EC 3.1.3.5). Catalysed by 5'-nucleotidase: SCE1572_50500; 5'/3'-nucleotidase: SCE1572_18135; 5'-nucleotidase / UDP-sugar diphosphatase: SCE1572_34230, SCE1572_51275.
Deoxyadenosine => Deoxyinosine. Deoxyadenosine + H2O <=> Deoxyinosine + Ammonia (R02556, EC 3.5.4.4). Catalysed by adenosine deaminase: SCE1572_51185.
Deoxyinosine <=> Hypoxanthine. Deoxyinosine + Orthophosphate <=> Hypoxanthine + 2-Deoxy-D-ribose 1-phosphate (R02748, EC 2.4.2.1). Catalysed by purine-nucleoside phosphorylase: SCE1572_34895.
AMP <=> Adenine. AMP + Diphosphate <=> Adenine + 5-Phospho-alpha-D-ribose 1-diphosphate (R00190, EC 2.4.2.7). Catalysed by adenine phosphoribosyltransferase: SCE1572_18130.
Adenosine <=> Adenine. Adenosine + Orthophosphate <=> Adenine + alpha-D-Ribose 1-phosphate (R01561, EC 2.4.2.1). Catalysed by purine-nucleoside phosphorylase: SCE1572_34895; purine-nucleoside/S-methyl-5'-thioadenosine phosphorylase / adenosine deaminase: SCE1572_00170; purine/pyrimidine-nucleoside phosphorylase: SCE1572_28830.
Xanthine => Xanthosine 5'-phosphate. Xanthosine 5'-phosphate + Diphosphate <=> Xanthine + 5-Phospho-alpha-D-ribose 1-diphosphate (R02142, EC 2.4.2.8). Catalysed by hypoxanthine phosphoribosyltransferase: SCE1572_47550.
Xanthosine 5'-phosphate => Xanthosine. Xanthosine 5'-phosphate + H2O <=> Xanthosine + Orthophosphate (R02719, EC 3.1.3.5). Catalysed by 5'-nucleotidase: SCE1572_50500; 5'/3'-nucleotidase: SCE1572_18135; 5'-nucleotidase / UDP-sugar diphosphatase: SCE1572_34230, SCE1572_51275.
Xanthosine <=> Xanthine. Xanthosine + Orthophosphate <=> Xanthine + alpha-D-Ribose 1-phosphate (R02297, EC 2.4.2.1). Catalysed by purine-nucleoside phosphorylase: SCE1572_34895; purine/pyrimidine-nucleoside phosphorylase: SCE1572_28830.
(S)-Ureidoglycolate <=> Urea + Glyoxylate. (S)-Ureidoglycolate <=> Glyoxylate + Urea (R00776, EC 4.3.2.3). Catalysed by ureidoglycolate lyase: SCE1572_02845.
Urea => HCO3- + Ammonia. Urea + 2 H2O <=> HCO3- + 2 Ammonia (R13420, EC 3.5.1.5). Catalysed by urease subunit alpha: ureC (SCE1572_13925).
ADP => P1,P4-Bis(5'-adenosyl)tetraphosphate. ADP + ATP <=> Orthophosphate + P1,P4-Bis(5'-adenosyl)tetraphosphate (R00126, EC 2.7.7.53). Catalysed by ATP adenylyltransferase: SCE1572_40500.
ATP => AMP. ATP + H2O <=> AMP + Diphosphate (R00087, EC 3.6.1.9). Catalysed by nucleoside triphosphate diphosphatase: SCE1572_28640.
ATP => 3',5'-Cyclic AMP. ATP <=> 3',5'-Cyclic AMP + Diphosphate (R00089, EC 4.6.1.1). Catalysed by adenylate cyclase: SCE1572_03995, SCE1572_41035, SCE1572_09765, SCE1572_10795, SCE1572_24120, SCE1572_30115.
3',5'-Cyclic AMP => AMP. 3',5'-Cyclic AMP + H2O <=> AMP (R00191, EC 3.1.4.53). Catalysed by 3',5'-cyclic-AMP phosphodiesterase: SCE1572_00760, SCE1572_35490, SCE1572_15565, SCE1572_21065.
GMP => IMP. IMP + Ammonia + NADP+ <=> GMP + NADPH + H+ (R01134, EC 1.7.1.7). Catalysed by GMP reductase: SCE1572_07400.
Guanine => GMP. GMP + Diphosphate <=> Guanine + 5-Phospho-alpha-D-ribose 1-diphosphate (R01229, EC 2.4.2.8). Catalysed by hypoxanthine phosphoribosyltransferase: SCE1572_47550.
dGTP => dGMP. dGTP + H2O <=> dGMP + Diphosphate (R01855, EC 3.6.1.-). Catalysed by XTP/dITP diphosphohydrolase: SCE1572_17310, SCE1572_45790.
dGMP <=> Deoxyguanosine. dGMP + H2O <=> Deoxyguanosine + Orthophosphate (R01968, EC 3.1.3.5). Catalysed by 5'-nucleotidase: SCE1572_50500; 5'/3'-nucleotidase: SCE1572_18135; 5'-nucleotidase / UDP-sugar diphosphatase: SCE1572_34230, SCE1572_51275.
dGMP <=> dGDP. ATP + dGMP <=> ADP + dGDP (R02090, EC 2.7.4.8). Catalysed by guanylate kinase: SCE1572_22630.
N6-Succino-2-amino-2'-deoxyadenylate => dZMP. N6-Succino-2-amino-2'-deoxyadenylate <=> dZMP + Fumarate (R12851, EC 4.3.2.2). Catalysed by adenylosuccinate lyase: SCE1572_48385.
dZMP => dZDP. dZMP + ATP <=> dZDP + ADP (R12852, EC 2.7.4.8). Catalysed by guanylate kinase: SCE1572_22630.
dZDP => dZTP. dZDP + ATP <=> dZTP + ADP (R12853, EC 2.7.4.6). Catalysed by nucleoside-diphosphate kinase: SCE1572_17950.
Deoxyguanosine <=> Guanine. Deoxyguanosine + Orthophosphate <=> Guanine + 2-Deoxy-D-ribose 1-phosphate (R01969, EC 2.4.2.1). Catalysed by purine-nucleoside phosphorylase: SCE1572_34895.
GTP => GMP. GTP + H2O <=> GMP + Diphosphate (R00426, EC 3.6.1.9). Catalysed by nucleoside triphosphate diphosphatase: SCE1572_28640.
GTP => Guanosine 3'-diphosphate 5'-triphosphate. ATP + GTP <=> AMP + Guanosine 3'-diphosphate 5'-triphosphate (R00429, EC 2.7.6.5). Catalysed by GTP diphosphokinase / guanosine-3',5'-bis(diphosphate) 3'-diphosphatase: SCE1572_23065.
Guanosine 3'-diphosphate 5'-triphosphate <=> Guanosine 3',5'-bis(diphosphate). Guanosine 3'-diphosphate 5'-triphosphate + H2O <=> Guanosine 3',5'-bis(diphosphate) + Orthophosphate (R03409, EC 3.6.1.11, 3.6.1.40). Catalysed by exopolyphosphatase / guanosine-5'-triphosphate,3'-diphosphate pyrophosphatase: SCE1572_10705, SCE1572_33725.
Guanosine 3',5'-bis(diphosphate) <=> GDP. Guanosine 3',5'-bis(diphosphate) + H2O <=> GDP + Diphosphate (R00336, EC 3.1.7.2). Catalysed by GTP diphosphokinase / guanosine-3',5'-bis(diphosphate) 3'-diphosphatase: SCE1572_23065.
GTP => 3',5'-Cyclic GMP. GTP <=> 3',5'-Cyclic GMP + Diphosphate (R00434, EC 4.6.1.1). Catalysed by adenylate cyclase: SCE1572_03995, SCE1572_41035, SCE1572_09765, SCE1572_10795, SCE1572_24120, SCE1572_30115.
IDP <=> ITP. ATP + IDP <=> ADP + ITP (R00722, EC 2.7.4.6). Catalysed by nucleoside-diphosphate kinase: SCE1572_17950.
ITP => IMP. ITP + H2O <=> IMP + Diphosphate (R00720, EC 3.6.1.66). Catalysed by XTP/dITP diphosphohydrolase: SCE1572_17310, SCE1572_45790; nucleoside triphosphate diphosphatase: SCE1572_28640.
ADP-ribose => D-Ribose 5-phosphate. ADP-ribose + H2O <=> AMP + D-Ribose 5-phosphate (R01054, EC 3.6.1.13, 3.6.1.-). Catalysed by ADP-ribose diphosphatase: SCE1572_14070, SCE1572_48315, SCE1572_38115.
alpha-D-Ribose 1-phosphate <=> D-Ribose 5-phosphate (R01057, EC 5.4.2.2). Catalysed by phosphoglucomutase: SCE1572_33235; phosphomannomutase / phosphoglucomutase: SCE1572_46750.
XTP => Xanthosine 5'-phosphate. XTP + H2O <=> Xanthosine 5'-phosphate + Diphosphate (R02720, EC 3.6.1.66). Catalysed by XTP/dITP diphosphohydrolase: SCE1572_17310, SCE1572_45790.
dIDP <=> dITP. ATP + dIDP <=> ADP + dITP (R03530, EC 2.7.4.6). Catalysed by nucleoside-diphosphate kinase: SCE1572_17950.
dITP => 2'-Deoxyinosine 5'-phosphate. dITP + H2O <=> 2'-Deoxyinosine 5'-phosphate + Diphosphate (R03531, EC 3.6.1.66). Catalysed by XTP/dITP diphosphohydrolase: SCE1572_17310, SCE1572_45790.
2',3'-Cyclic AMP => 3'-AMP. 2',3'-Cyclic AMP + H2O <=> 3'-AMP (R03537, EC 3.1.4.16). Catalysed by 2',3'-cyclic-nucleotide 2'-phosphodiesterase / 3'-nucleotidase: SCE1572_29525.
3'-AMP => Adenosine. 3'-AMP + H2O <=> Adenosine + Orthophosphate (R01562, EC 3.1.3.6). Catalysed by 2',3'-cyclic-nucleotide 2'-phosphodiesterase / 3'-nucleotidase: SCE1572_29525; 5'/3'-nucleotidase: SCE1572_18135.
2',3'-Cyclic GMP => Guanosine 3'-phosphate. 2',3'-Cyclic GMP + H2O <=> Guanosine 3'-phosphate (R05135, EC 3.1.4.16). Catalysed by 2',3'-cyclic-nucleotide 2'-phosphodiesterase / 3'-nucleotidase: SCE1572_29525.
Guanosine 3'-phosphate => Guanosine. Guanosine 3'-phosphate + H2O <=> Guanosine + Orthophosphate (R02148, EC 3.1.3.6). Catalysed by 2',3'-cyclic-nucleotide 2'-phosphodiesterase / 3'-nucleotidase: SCE1572_29525; 5'/3'-nucleotidase: SCE1572_18135.
Sulfate => Adenylyl sulfate. ATP + Sulfate <=> Diphosphate + Adenylyl sulfate (R00529, EC 2.7.7.4). Catalysed by 3'-phosphoadenosine 5'-phosphosulfate synthase: SCE1572_34170.
Adenylyl sulfate => 3'-Phosphoadenylyl sulfate. ATP + Adenylyl sulfate <=> ADP + 3'-Phosphoadenylyl sulfate (R00509, EC 2.7.1.25). Catalysed by adenylylsulfate kinase: SCE1572_35725; 3'-phosphoadenosine 5'-phosphosulfate synthase: SCE1572_34170.
Adenylyl sulfate => P1,P4-Bis(5'-adenosyl)tetraphosphate. Adenylyl sulfate + ATP <=> Sulfate + P1,P4-Bis(5'-adenosyl)tetraphosphate (R01618, EC 2.7.7.53). Catalysed by ATP adenylyltransferase: SCE1572_40500.

Modules complete in this genome:
De novo purine biosynthesis, PRPP + glutamine => IMP (M00048)
Adenine ribonucleotide biosynthesis, IMP => ADP,ATP (M00049)
Guanine ribonucleotide biosynthesis, IMP => GDP,GTP (M00050)
Deoxyribonucleotide biosynthesis, ADP/GDP/CDP/UDP => dATP/dGTP/dCTP/dUTP (M00053)
PRPP biosynthesis, ribose-5P => PRPP (M00005)
Guanine ribonucleotide degradation, GMP => Urate (M00959)
Adenine ribonucleotide degradation, AMP => Urate (M00958)
